# Sesquiterpenoid and triterpenoid biosynthesis - Ignicoccus hospitalis
KEGG pathway iho00909
Organism: Ignicoccus hospitalis (Prokaryotes > Archaea > Thermoproteota > Ignicoccus)
Projected from a reference pathway through KEGG orthologs, so not all of it need apply to this organism.
Class: Metabolism > Metabolism of terpenoids and polyketides

Sesquiterpenoids (C15 terpenoids) are a group of terpenoids consisting of three isoprene units. They are derive from farnesyl diphosphate (FPP) and can be cyclized to produce various skeletal structures. Sesquiterpenoid biosynthesis begins with the loss of diphosphate from FPP under the action of sesquiterpene synthesis enzymes, generating an allylic cation that is highly susceptible to intramolecular attacks. Cyclization of the farnesyl cation may take place onto either of the remaining double bonds with the result that 6-, 10-, or 11-membered rings may be formed. Many sesquiterpenoids have been isolated from plants, fungi, marine organisms, and Streptomyces species. This map shows a few examples of acyclic and cyclic sesquiterpenoids.

Reactions
- Squalene <=> Diploptene (R07322, EC 5.4.99.17). Catalysed by squalene-hopene/tetraprenyl-beta-curcumene cyclase: Igni_0441.
- Squalene => Diplopterol. Squalene + H2O <=> Diplopterol (R07323, EC 4.2.1.129). Catalysed by squalene-hopene/tetraprenyl-beta-curcumene cyclase: Igni_0441.
